Arginine and proline metabolism in Agreia sp. Leaf335
Subsystem of Agreia_sp__Leaf335_SEED_model (roschlec/phdproject), a genome-scale metabolic model of Agreia sp. Leaf335. It holds 29 reactions and 30 genes.
The model file names no subsystems; reactions are grouped by the subsystem or pathway that their identifiers have in BiGG, VMH, KEGG or MetaCyc, so a group may be only a fragment of its pathway.

1. Creatinine iminohydrolase (rxn02090_c0), EC 3.5.4.1, 3.5.4.21
   H2O + H+ + Creatinine <-> NH3 + N-Methylhydantoin  (cytosol_0)
   Genes: fig|1736340.4.peg.611

2. 1-Pyrroline-4-hydroxy-2-carboxylate aminohydrolase (decyclizing) (rxn01635_c0), EC 3.5.4.22
   NH3 + 2,5-Dioxopentanoate -> H2O + H+ + 1-Pyrroline-4-hydroxy-2-carboxylate  (cytosol_0)
   Genes: fig|1736340.4.peg.613

3. gamma-glutamyl-gamma aminobutyric acid dehydrogenase (rxn05127_c0), EC 1.2.1.-
   H2O + NADP + gamma-glutamyl-gamma-butyraldehyde -> NADPH + 2 H+ + gamma-Glutamyl-GABA  (cytosol_0)
   Genes: fig|1736340.4.peg.568

4. Proline dehydrogenase (rxn09188_c0), EC 1.5.99.8
   FAD + L-Proline <-> FADH2 + 1-Pyrroline-5-carboxylate  (cytosol_0)
   Genes: fig|1736340.4.peg.101 or fig|1736340.4.peg.2300

5. L-Proline:NADP+ 5-oxidoreductase (rxn00931_c0), EC 1.5.1.2
   NADP + L-Proline <-> NADPH + 2 H+ + 1-Pyrroline-5-carboxylate  (cytosol_0)
   Genes: fig|1736340.4.peg.271

6. L-Proline:NAD+ 5-oxidoreductase (rxn00929_c0), EC 1.5.1.2
   NAD + L-Proline <-> NADH + 2 H+ + 1-Pyrroline-5-carboxylate  (cytosol_0)
   Genes: fig|1736340.4.peg.271

7. N2-Acetyl-L-ornithine:2-oxoglutarate aminotransferase (rxn01637_c0), EC 2.6.1.11
   2-Oxoglutarate + N-Acetylornithine <-> L-Glutamate + 2-Acetamido-5-oxopentanoate  (cytosol_0)
   Genes: fig|1736340.4.peg.1175

8. ATP:L-glutamate 5-phosphotransferase (rxn00179_c0), EC 2.7.2.11
   ATP + L-Glutamate <-> ADP + L-Glutamyl 5-phosphate  (cytosol_0)
   Genes: fig|1736340.4.peg.1073

9. L glutamate 5 semialdehyde NADP 5 oxidoreductase phosphorylating (rxn02373_c0), EC 1.2.1.41
   NADPH + H+ + L-Glutamyl 5-phosphate -> NADP + Phosphate + L-Glutamate5-semialdehyde  (cytosol_0)
   Genes: fig|1736340.4.peg.1074

10. L-glutamate 5-semialdehyde dehydratase (spontaneous) (rxn02374_c0)
   L-Glutamate5-semialdehyde -> H2O + H+ + 1-Pyrroline-5-carboxylate  (cytosol_0)
   Genes: unknown gene

11. L-Ornithine:2-oxo-acid aminotransferase (rxn00467_c0), EC 2.6.1.13
   2-Oxoglutarate + Ornithine <-> L-Glutamate + L-Glutamate5-semialdehyde  (cytosol_0)
   Genes: fig|1736340.4.peg.123

12. Acetyl-CoA:L-glutamate N-acetyltransferase (rxn00192_c0), EC 2.3.1.1
   Acetyl-CoA + L-Glutamate -> CoA + H+ + N-Acetyl-L-glutamate  (cytosol_0)
   Genes: fig|1736340.4.peg.2548 or fig|1736340.4.peg.1173 or fig|1736340.4.peg.2925

13. N2-Acetyl-L-ornithine:L-glutamate N-acetyltransferase (rxn01636_c0), EC 2.3.1.35
   L-Glutamate + N-Acetylornithine <-> Ornithine + N-Acetyl-L-glutamate  (cytosol_0)
   Genes: fig|1736340.4.peg.1173

14. L ornithine carboxy lyase putrescine forming (rxn00470_c0), EC 4.1.1.17
   Ornithine + H+ -> CO2 + Putrescine  (cytosol_0)
   Genes: fig|1736340.4.peg.1620

15. N2-Acetyl-L-ornithine amidohydrolase (rxn00469_c0), EC 3.5.1.14, 3.5.1.16
   H2O + N-Acetylornithine <-> Acetate + Ornithine  (cytosol_0)
   Genes: fig|1736340.4.peg.351 or fig|1736340.4.peg.250

16. L Arginine 4 aminobutanoate amidinotransferase (rxn01461_c0), EC 2.1.4.1
   L-Arginine + GABA <-> Ornithine + 4-Guanidinobutanoate  (cytosol_0)
   Genes: fig|1736340.4.peg.1320

17. Carbamoyl-phosphate:L-ornithine carbamoyltransferase (rxn01019_c0), EC 2.1.3.3
   Ornithine + Carbamoylphosphate -> Phosphate + H+ + Citrulline  (cytosol_0)
   Genes: fig|1736340.4.peg.1176

18. 4-Guanidinobutanoate amidinohydrolase (rxn01462_c0), EC 3.5.3.7
   H2O + 4-Guanidinobutanoate <-> Urea + GABA  (cytosol_0)
   Genes: fig|1736340.4.peg.776 or fig|1736340.4.peg.893

19. ATP:N-acetyl-L-glutamate 5-phosphotransferase (rxn01917_c0), EC 2.7.2.8
   ATP + N-Acetyl-L-glutamate <-> ADP + n-acetylglutamyl-phosphate  (cytosol_0)
   Genes: fig|1736340.4.peg.1174 or fig|1736340.4.peg.1174

20. N acetyl L glutamate 5 semialdehyde NADP 5 oxidoreductase phosphrylating (rxn02465_c0), EC 1.2.1.38
   NADPH + H+ + n-acetylglutamyl-phosphate -> NADP + Phosphate + 2-Acetamido-5-oxopentanoate  (cytosol_0)
   Genes: fig|1736340.4.peg.1172

21. L-Glutamate 5-semialdehyde:NAD+ oxidoreductase (rxn00183_c0), EC 1.2.1.88, 1.5.1.12
   H2O + NAD + L-Glutamate5-semialdehyde -> NADH + L-Glutamate + 2 H+  (cytosol_0)
   Genes: fig|1736340.4.peg.2300 or fig|1736340.4.peg.101

22. L-Arginine amidinohydrolase (rxn00394_c0), EC 3.5.3.1
   H2O + L-Arginine -> Ornithine + Urea  (cytosol_0)
   Genes: fig|1736340.4.peg.1631

23. carbamoyl-phosphate:N2-acetyl-L-ornithine carbamoyltransferase (rxn05012_c0), EC 2.1.3.9
   Carbamoylphosphate + N-Acetylornithine -> Phosphate + H+ + N-Acetyl-L-citrulline  (cytosol_0)
   Genes: fig|1736340.4.peg.1319

24. trans 4 Hydroxy L proline acceptor oxidoreductase (rxn02359_c0), EC 1.5.-.-
   FAD + trans-4-Hydroxy-L-proline <-> FADH2 + 3-Hydroxy-L-1-pyrroline-5-carboxylate  (cytosol_0)
   Genes: fig|1736340.4.peg.101 or fig|1736340.4.peg.2300

25. 4-Aminobutyraldehyde:NAD+ oxidoreductase (rxn01459_c0), EC 1.2.1.3
   H2O + NADP + 4-Aminobutanal -> NADPH + 2 H+ + GABA  (cytosol_0)
   Genes: fig|1736340.4.peg.1527 or fig|1736340.4.peg.2551

26. 4-aminobutanal:NAD+ 1-oxidoreductase (rxn01851_c0), EC 1.2.1.-, 1.2.1.19, 1.2.1.3
   H2O + NAD + 4-Aminobutanal -> NADH + 2 H+ + GABA  (cytosol_0)
   Genes: (fig|1736340.4.peg.2551 or fig|1736340.4.peg.1527) or (fig|1736340.4.peg.2364 or fig|1736340.4.peg.1594) or fig|1736340.4.peg.568

27. rxn05126 (rxn05126_c0), EC 1.2.1.-
   H2O + NAD + gamma-glutamyl-gamma-butyraldehyde -> NADH + 2 H+ + gamma-Glutamyl-GABA  (cytosol_0)
   Genes: fig|1736340.4.peg.568

28. Agmatine iminohydrolase (rxn01029_c0), EC 3.5.3.12
   H2O + Agmatine -> NH3 + N-Carbamoylputrescine  (cytosol_0)
   Genes: fig|1736340.4.peg.3342

29. N-Carbamoylputrescine amidohydrolase (rxn00853_c0), EC 3.5.1.53
   H2O + 2 H+ + N-Carbamoylputrescine -> CO2 + NH3 + Putrescine  (cytosol_0)
   Genes: fig|1736340.4.peg.848

Genes: fig|1736340.4.peg.1073, fig|1736340.4.peg.2548, fig|1736340.4.peg.1173, fig|1736340.4.peg.2925, fig|1736340.4.peg.611, fig|1736340.4.peg.1620, fig|1736340.4.peg.613, fig|1736340.4.peg.568, fig|1736340.4.peg.101, fig|1736340.4.peg.2300, fig|1736340.4.peg.1175, fig|1736340.4.peg.776, fig|1736340.4.peg.893, fig|1736340.4.peg.1174, fig|1736340.4.peg.1631, fig|1736340.4.peg.271, fig|1736340.4.peg.1319, fig|1736340.4.peg.351, fig|1736340.4.peg.250, fig|1736340.4.peg.848, fig|1736340.4.peg.1320, fig|1736340.4.peg.1527, fig|1736340.4.peg.2551, fig|1736340.4.peg.2364, fig|1736340.4.peg.1594, fig|1736340.4.peg.1074, fig|1736340.4.peg.123, fig|1736340.4.peg.1172, fig|1736340.4.peg.3342, fig|1736340.4.peg.1176